A KEGG organism pathway
Organism: Rothia dentocariosa (Prokaryotes > Bacteria > Actinomycetota > Rothia)
Genes are placed on KEGG's reference pathway by orthology. The organism may not use every step.

Interactions and regulation (reference wiring, genes placed by orthology)
* HMPREF0733_10333 [moaD] binds HMPREF0733_10325 [moeZR]/HMPREF0733_11306 [moeZR].
* HMPREF0733_10333 [moaD] activates moaE.
* iscS activates HMPREF0733_10325 [moeZR]/HMPREF0733_11306 [moeZR].

Genes
* iscS (HMPREF0733_10071): cysteine desulfurase [K04487; EC 2.8.1.7]
* trmU (HMPREF0733_10070): tRNA (5-methylaminomethyl-2-thiouridylate)-methyltransferase [K00566; EC 2.8.1.13]
* moaE (HMPREF0733_10326): molybdopterin converting factor, subunit 2 [K03635; EC 2.8.1.12]
* moaA (HMPREF0733_10332): molybdenum cofactor biosynthesis protein A [K03639; EC 4.1.99.22]
* HMPREF0733_10333: ThiS family protein [K03636]
* HMPREF0733_10325: molybdopterin biosynthesis-like protein MoeZ [K21147; EC 2.7.7.80, 2.7.7.-, 2.8.1.11, 2.8.1.-]
* HMPREF0733_11306: ThiF family protein [K21147; EC 2.7.7.80, 2.7.7.-, 2.8.1.11, 2.8.1.-]
* moaC (HMPREF0733_10328): molybdenum cofactor biosynthesis protein C [K03637; EC 4.6.1.17]
* thiS (HMPREF0733_11308): thiamine biosynthesis protein ThiS [K03154]

This pathway is Sulfur relay system - Rothia dentocariosa.
KEGG pathway rdn04122
Class: Genetic Information Processing > Folding, sorting and degradation
